Pathway: Vancomycin resistance - Candidatus Ruthia endofausta
KEGG pathway reo01502
Organism: Candidatus Ruthia endofausta (Prokaryotes > Bacteria > other Gammaproteobacteria > Ruthturnera)
Projected from a reference pathway through KEGG orthologs, so not all of it need apply to this organism.
Class: Human Diseases > Drug resistance: antimicrobial

Vancomycin (VCM) is a glycopeptide antibiotic agent that inhibits the synthesis of peptidolgycan in the production of bacterial cell walls. It is active in most Gram-positive bacteria and acts by binding to the D-Ala-D-Ala C-terminus of pentapeptide, thus blocking the addition of subunits to the peptidoglycan backbone. The resistance to VCM was first described among enterococci in the late 1980s in Europe. Subsequently, vancomycin-resistant enteococci (VRE) have been observed in many countries. The genes encoding resistance are carried on plasmids that can tranfer themselves from cell to cell and on tranponsons that can jump from plamids to the chromosome. Up to now, at least six resistance operon types are characterized, namely VanA, VanB, VanC, VanD, VanE and VanG. The VanA and VanB operons are detected on plasmids or in the chromosome, whereas the rest are found in the chromosome. In addition, Streptomyces, which is non-pathogenic, non-glycopeptide-producing actinomycete, also shows high-level resistance to VCM. In Streptomyces, novel genes (vanK and vanJ) are characterized with no counterparts found in the resistance clusters of pathogenic bacteria. The expression of vancomycin resistance pathway is induced by the VanS-VanR two component system, and D-Ala-D-Lac or D-Ala-D-Ser dipsipeptides are formed in place of D-Ala-D-Ala dipeptide. Thus, VCM cannot bind to pentadepsipeptide[D-Lac] or pentadepsipeptide[D-Ser]. The D-Ala-D-Lac variation shows high levels of resistance to VCM, especially in VanA type, wheras the D-Ala-D-Ser variation shows low levels of resistance. The modified pepidoglycan can interact with cross-linking enzymes (PBPs), thus cell wall is successfully formed.

Genes:
  HUE58_00385: D-alanine--D-alanine ligase [K01921; EC 6.3.2.4]
  alr (HUE58_03275): alanine racemase [K01775; EC 5.1.1.1]
  murF (HUE58_06665): UDP-N-acetylmuramoyl-tripeptide--D-alanyl-D-alanine ligase [K01929; EC 6.3.2.10]
  HUE58_01010: phospho-N-acetylmuramoyl-pentapeptide-transferase [K01000; EC 2.7.8.13]
  murG (HUE58_02195): undecaprenyldiphospho-muramoylpentapeptide beta-N-acetylglucosaminyltransferase [K02563; EC 2.4.1.227]
